Cell cycle organisation > mitosis and meiosis > sister chromatid separation > spindle assembly checkpoint machinery > checkpoint protein (MAD1)
Gossypium hirsutum, MapMan bin assignment (PLAZA 5.0)

Identifier: 13.3.4.5.3
Parent bin: Cell cycle organisation > mitosis and meiosis > sister chromatid separation > spindle assembly checkpoint machinery

Genes assigned to this bin (2):
- Gohir.D06G150100
- Gohir.A06G144400
